L-methionine biosynthesis via salvage pathway in Streptomyces shenzhenensis

Class: Amino-acid biosynthesis. Proteins placed by automatic annotation (unreviewed entries).

Sub-pathway: L-methionine from S-methyl-5-thio-alpha-D-ribose 1-phosphate
Step 1 of 6: S-methyl-5-thioribose-1-phosphate isomerase (EC 5.3.1.23). Genes: mtnA (CTZ28_43365, A0A3M0HUQ7)
  5-(methylsulfanyl)-alpha-D-ribose 1-phosphate = 5-(methylsulfanyl)-D-ribulose 1-phosphate [RHEA:19989]
